Glycolysis in Gracilibacillus halotolerans

Class: Carbohydrate degradation. Proteins placed by automatic annotation (unreviewed entries).

Sub-pathway: D-glyceraldehyde 3-phosphate and glycerone phosphate from D-glucose
Step 2 of 4: glucose-6-phosphate isomerase (EC 5.3.1.9). Genes: pgi (GGQ92_000002, A0A841RJ68)
  alpha-D-glucose 6-phosphate = beta-D-fructose 6-phosphate [RHEA:11816]
Step 3 of 4: 6-phosphofructokinase (EC 2.7.1.11). Genes: pfkA (GGQ92_002727, A0A841RTS0)
  beta-D-fructose 6-phosphate + ATP = beta-D-fructose 1,6-bisphosphate + ADP + H(+) [RHEA:16109]

Sub-pathway: D-glyceraldehyde 3-phosphate from glycerone phosphate
Step 1 of 1: triose-phosphate isomerase (EC 5.3.1.1). Genes: tpiA (GGQ92_002564, A0A841RT72)
  D-glyceraldehyde 3-phosphate = dihydroxyacetone phosphate [RHEA:18585]

Sub-pathway: pyruvate from D-glyceraldehyde 3-phosphate
Step 2 of 5: phosphoglycerate kinase (EC 2.7.2.3). Genes: pgk (GGQ92_002563, A0A841RPF2)
  (2R)-3-phosphoglycerate + ATP = (2R)-3-phospho-glyceroyl phosphate + ADP [RHEA:14801]
Step 3 of 5: phosphoglycerate mutase (2,3-diphosphoglycerate-dependent) (EC 5.4.2.11); phosphoglycerate mutase (2,3-diphosphoglycerate-independent) (EC 5.4.2.12). Genes: gpmI (GGQ92_002565, A0A841RMM6)
  (2R)-2-phosphoglycerate = (2R)-3-phosphoglycerate [RHEA:15901]
Step 4 of 5: phosphopyruvate hydratase (EC 4.2.1.11). Genes: eno (GGQ92_002566, A0A841RHT7)
  (2R)-2-phosphoglycerate = phosphoenolpyruvate + H2O [RHEA:10164]
Step 5 of 5: pyruvate kinase (EC 2.7.1.40). Genes: GGQ92_002726 (A0A841RPX8)
  pyruvate + ATP = phosphoenolpyruvate + ADP + H(+) [RHEA:18157]
